Pentose and glucuronate interconversions - Tepidiforma flava
KEGG pathway tfla00040
Organism: Tepidiforma flava (Prokaryotes > Bacteria > Chloroflexota > Tepidiforma)
Genes are placed on KEGG's reference pathway by orthology. The organism may not use every step.
Class: Metabolism > Carbohydrate metabolism

Reactions
UDP-glucose <=> UDP-glucuronate. UDP-glucose + H2O + 2 NAD+ <=> UDP-glucuronate + 2 NADH + 2 H+ (R00286, EC 1.1.1.22). Catalysed by UDPglucose 6-dehydrogenase: O0235_02880.
D-Glucose 1-phosphate => UDP-glucose. UTP + D-Glucose 1-phosphate <=> Diphosphate + UDP-glucose (R00289, EC 2.7.7.9). Catalysed by UTP--glucose-1-phosphate uridylyltransferase: O0235_02260.
D-Ribulose 5-phosphate <=> D-Xylulose 5-phosphate (R01529, EC 5.1.3.1). Catalysed by ribulose-phosphate 3-epimerase: rpe (O0235_03030).
D-Ribulose 1-phosphate <=> Glycerone phosphate + Glycolaldehyde (R12696, EC 4.1.2.17). Catalysed by L-fuculose-phosphate aldolase: O0235_08400.
